676708482 targets
Sisymbrium irio, PlantRegMap

Method: promoter motif matches that lie in conserved elements or pass the FunTFBS conservation filter

Targets with a functional binding site (FunTFBS) (4):
676729218, 676742500, 676751454, 676769340

Targets with a motif in a conserved element (103):
676756774, 676735510, 676732356, 676751850, 676740846, 676730024, 676789130, 676717060, 676753696, 676713086, 676780252, 676747118, 676759856, 676726678, 676761502, 676727394, 676709158, 676752096, 676731230, 676708322, 676792322, 676744922, 676740092, 676781486, 676780412,
676758482, 676717114, 676765828, 676735602, 676771152, 676789322, 676771150, 676744556, 676737600, 676755676, 676720918, 676739846, 676765010, 676723424, 676731228, 676754184, 676716708, 676780888, 676756776, 676729910, 676758500, 676744632, 676740446, 676780414, 676745514,
676726748, 676792402, 676759854, 676786170, 676749838, 676742946, 676748352, 676717412, 676726956, 676742246, 676726892, 676717734, 676724336, 676786212, 676714226, 676739396, 676787894, 676782712, 676717988, 676720590, 676710690, 676743002, 676713144, 676708950, 676780186,
676724472, 676743642, 676742768, 676746268, 676742248, 676791084, 676746580, 676786624, 676784816, 676733108, 676731336, 676757118, 676755664, 676736916, 676719364, 676743372, 676753542, 676792912, 676721420, 676743082, 676755268, 676720698, 676714766, 676792330, 676771582,
676759744, 676744248, 676781452
